Gut microbiome atlas model msp_1207: genome-scale metabolic model of unclassified Bacteroides (metagenomic species pangenome msp_1207)
An automatically built model of a metagenomic species pangenome from the Human Gut Microbiome Atlas. It has no gene rules.

The model has 1464 reactions, 1471 metabolites and 0 genes. Metabolites by compartment: cytosol 1321, boundary 146, extracellular 3, extracellularC 1.
The model file names no subsystems; reactions are grouped by the subsystem or pathway that their identifiers have in BiGG, VMH, KEGG or MetaCyc, so a group may be only a fragment of its pathway.

Subsystems (reactions, genes):
- Reactions with no subsystem: 406, 0
- Transport: 158, 0
- Exchange and demand reactions: 137, 0
- Purine metabolism: 60, 0
- Pyrimidine metabolism: 52, 0
- Fatty acid biosynthesis: 45, 0
- Porphyrin and chlorophyll metabolism: 22, 0
- Glycine, serine and threonine metabolism: 20, 0
- Ubiquinone and other terpenoid-quinone biosynthesis: 20, 0
- Metabolism of xenobiotics by cytochrome P450: 19, 0
- Phenylalanine, tyrosine and tryptophan biosynthesis: 18, 0
- Arginine and proline metabolism: 17, 0
- Cysteine and methionine metabolism: 16, 0
- Galactose metabolism: 15, 0
- Pentose and glucuronate interconversions: 15, 0
- Aminoacyl-tRNA biosynthesis: 15, 0
- Starch and sucrose metabolism: 14, 0
- Nicotinate and nicotinamide metabolism: 13, 0
- Alanine, aspartate and glutamate metabolism: 13, 0
- Terpenoid backbone biosynthesis: 13, 0
- Pantothenate and CoA biosynthesis: 12, 0
- Amino sugar and nucleotide sugar metabolism: 12, 0
- Lysine biosynthesis: 12, 0
- One carbon pool by folate: 12, 0
- Drug metabolism - other enzymes: 12, 0
- Glycolysis / Gluconeogenesis: 11, 0
- Folate biosynthesis: 11, 0
- Lipopolysaccharide biosynthesis: 11, 0
- Valine, leucine and isoleucine biosynthesis: 10, 0
- Pentose phosphate pathway: 10, 0
- Fatty Acid Degradation: 10, 0
- Riboflavin metabolism: 9, 0
- Pyruvate metabolism: 9, 0
- Fructose and mannose metabolism: 9, 0
- Peptidoglycan biosynthesis: 9, 0
- Vitamin B6 metabolism: 8, 0
- Thiamine metabolism: 8, 0
- Glycerophospholipid metabolism: 8, 0
- Propanoate metabolism: 8, 0
- Glyoxylate and dicarboxylate metabolism: 7, 0
- Glycerolipid metabolism: 7, 0
- Streptomycin biosynthesis: 6, 0
- Citrate cycle (TCA cycle): 6, 0
- Valine, leucine and isoleucine degradation: 6, 0
- Histidine metabolism: 6, 0
- alpha-Linolenic acid metabolism: 6, 0
- Glutathione metabolism: 5, 0
- Methane metabolism: 5, 0
- Phenylalanine metabolism: 5, 0
- Butanoate metabolism: 5, 0
- Cyanoamino acid metabolism: 5, 0
- Sphingolipid metabolism: 5, 0
- Nitrogen metabolism: 4, 0
- Primary bile acid biosynthesis: 4, 0
- Phenylpropanoid biosynthesis: 4, 0
- Steroid hormone biosynthesis: 4, 0
- D-Glutamine and D-glutamate metabolism: 3, 0
- D-Alanine metabolism: 3, 0
- beta-Alanine metabolism: 3, 0
- Sulfur metabolism: 3, 0
- Biotin metabolism: 3, 0
- Aminobenzoate degradation: 3, 0
- Nitrotoluene degradation: 3, 0
- Retinol metabolism: 3, 0
- Taurine and hypotaurine metabolism: 2, 0
- Tyrosine metabolism: 2, 0
- Inositol phosphate metabolism: 2, 0
- L-idonate degradation: 2, 0
- Benzoate degradation: 2, 0
- Lysine degradation: 2, 0
- Selenocompound metabolism: 2, 0
- Butirosin and neomycin biosynthesis: 2, 0
- adenosylcobalamin biosynthesis II (aerobic): 2, 0
- tetrahydropteridine recycling: 2, 0
- D-Arginine and D-ornithine metabolism: 2, 0
- Ascorbate and aldarate metabolism: 2, 0
- superpathway of fatty acid biosynthesis II (plant): 2, 0
- (aminomethyl)phosphonate degradation: 1, 0
- Tropane, piperidine and pyridine alkaloid biosynthesis: 1, 0
- pyruvate fermentation to acetate and lactate I: 1, 0
- superoxide radicals degradation: 1, 0
- glucose and glucose-1-phosphate degradation: 1, 0
- superpathway of chorismate metabolism: 1, 0
- S-methyl-5-thio-alpha-D-ribose 1-phosphate degradation II: 1, 0
- beta-alanine biosynthesis II: 1, 0
- glycerol degradation V: 1, 0
- choline-O-sulfate degradation: 1, 0
- Carbon fixation in photosynthetic organisms: 1, 0
- Synthesis and degradation of ketone bodies: 1, 0
- superpathway of (Kdo)2-lipid A biosynthesis: 1, 0
- D-arabinose degradation II: 1, 0
- sedoheptulose bisphosphate bypass: 1, 0
- homospermidine biosynthesis: 1, 0
- L-lysine biosynthesis I: 1, 0
- Tryptophan metabolism: 1, 0
- lactose degradation II: 1, 0
- poly(ribitol phosphate) wall teichoic acid biosynthesis I (B. subtilis): 1, 0
- acetyl-CoA fermentation to butanoate II: 1, 0
- Isoflavonoid biosynthesis: 1, 0
- Biosynthesis of ansamycins: 1, 0
- colanic acid building blocks biosynthesis: 1, 0
- long-chain fatty acid activation: 1, 0
- N-Glycan biosynthesis: 1, 0
- S-adenosyl-L-methionine cycle I: 1, 0
- Ether lipid metabolism: 1, 0
- Glycosphingolipid biosynthesis - ganglio series: 1, 0
- UREA CYCLE: 1, 0
- vancomycin resistance I: 1, 0
- Biosynthesis of unsaturated fatty acids: 1, 0
- Styrene degradation: 1, 0
- superpathway of cytosolic glycolysis (plants), pyruvate dehydrogenase and TCA cycle: 1, 0
- palmitate biosynthesis I (animals and fungi): 1, 0
- spermine and spermidine degradation I: 1, 0
- superpathway of phospholipid biosynthesis I (bacteria): 1, 0
- Flavone and flavonol biosynthesis: 1, 0
- 1,5-anhydrofructose degradation: 1, 0
- Drug metabolism - cytochrome P450: 1, 0
- Fluorobenzoate degradation: 1, 0
- Phosphonate and phosphinate metabolism: 1, 0
- sulfide oxidation III (persulfide dioxygenase): 1, 0
- ATP biosynthesis: 1, 0
- L-leucine degradation I: 1, 0

Biomass reaction Biomass_Bacteria: 54.613 H2O + 59.98 ATP + 0.001787 NAD + 4.5e-05 NADH + 0.000335 NADPH + 0.000112 NADP + 0.000168 CoA + 0.01128 NH3 + 0.000223 FAD + 0.000223 Pyridoxal phosphate + 0.000223 S-Adenosyl-L-methionine + 0.000279 Acetyl-CoA + 0.2557 L-Glutamate + 0.000223 Heme + 0.003008 Mn2+ + 0.5953 Glycine + 0.003008 Zn2+ + 0.4991 L-Alanine + 0.2091 GTP + 0.3334 L-Lysine + 0.2342 L-Aspartate + 0.000223 GSH + 0.00376 Sulfate + 0.2874 L-Arginine + 0.1298 CTP + 0.2557 L-Glutamine + 0.2097 L-Serine + 0.000223 TPP + 0.003008 Cu2+ + 0.1493 L-Methionine + 0.1401 UTP + 0.004512 Ca2+ + 0.05523 L-Tryptophan + 0.18 L-Phenylalanine + 0.134 L-Tyrosine + 3.1e-05 Malonyl-CoA + 9.8e-05 Succinyl-CoA + 0.08899 L-Cysteine + 0.000223 Tetrahydrofolate + 0.004512 Cl- + 0.4378 L-Leucine + 0.02481 dATP + 0.03327 Putrescine + 0.0921 L-Histidine + 0.000223 5-10-Methylenetetrahydrofolate + 0.2148 L-Proline + 0.2342 L-Asparagine + 0.003008 Co2+ + 0.4119 L-Valine + 0.2465 L-Threonine + 0.000223 10-Formyltetrahydrofolate + 0.000223 Chorismate + 0.000223 Riboflavin + 0.02561 dGTP + 0.007519 Mg + 0.006744 Spermidine + 0.2823 L-Isoleucine + 0.000223 5-Methyltetrahydrofolate + 0.02561 dCTP + 0.02481 TTP + 0.000223 Siroheme + 5.5e-05 Bactoprenyl diphosphate + 0.006767 Fe2+ + 0.006767 fe3 + 0.001345 two linked disacharide tripeptide murein units (uncrosslinked, middle of chain) + 0.000605 two disacharide linked murein units, tripeptide crosslinked tetrapeptide (A2pm->D-ala) (middle of chain) + 0.005381 two linked disacharide tetrapeptide murein units (uncrosslinked, middle of chain) + 0.005448 two disacharide linked murein units, tetrapeptide corsslinked tetrapeptide (A2pm->D-ala) (middle of chain) + 0.000673 three disacharide linked murein units (tetrapeptide crosslinked tetrapeptide (A2pm->D-ala) & tetrapeptide corsslinked tetrapeptide (A2pm->D-ala)) (middle of chain) => 59.81 ADP + 58.8062 Phosphate + 0.7498 PPi + 59.81 H+ + Biomass